A KEGG organism pathway
Organism: Paralcaligenes sp. KSB-10 (Prokaryotes > Bacteria > Betaproteobacteria > Paralcaligenes)
Derived from the reference map by orthology, which does not show that the pathway is active here.

Reaction sequence 1
1. D-Glucose 1-phosphate => dTDP-glucose. dTTP + D-Glucose 1-phosphate <=> Diphosphate + dTDP-glucose (R02328, EC 2.7.7.24). Catalysed by glucose-1-phosphate thymidylyltransferase: rfbA (LSG25_14475).
2. dTDP-glucose => dTDP-4-oxo-6-deoxy-D-glucose. dTDP-glucose <=> dTDP-4-oxo-6-deoxy-D-glucose + H2O (R06513, EC 4.2.1.46). Catalysed by dTDP-glucose 4,6-dehydratase: rfbB (LSG25_14485).
3. dTDP-4-oxo-6-deoxy-D-glucose <=> dTDP-4-dehydro-beta-L-rhamnose (R06514, EC 5.1.3.13). Catalysed by dTDP-4-dehydrorhamnose 3,5-epimerase: rfbC (LSG25_14495).
4. dTDP-4-dehydro-beta-L-rhamnose => dTDP-L-rhamnose. dTDP-L-rhamnose + NADP+ <=> dTDP-4-dehydro-beta-L-rhamnose + NADPH + H+ (R02777, EC 1.1.1.133). Catalysed by dTDP-4-dehydrorhamnose reductase: rfbD (LSG25_14490).

Further reactions
- D-Glucose 1-phosphate <=> D-Glucose 6-phosphate (R08639, EC 5.4.2.2). Catalysed by phosphoglucomutase: pgm (LSG25_02755); phosphomannomutase / phosphoglucomutase: LSG25_19330.
- 1D-myo-Inositol 3-phosphate => myo-Inositol. 1D-myo-Inositol 3-phosphate + H2O <=> myo-Inositol + Orthophosphate (R01187, EC 3.1.3.25). Catalysed by myo-inositol-1(or 4)-monophosphatase: LSG25_06810, LSG25_08040.

This pathway is Streptomycin biosynthesis - Paralcaligenes sp. KSB-10.
KEGG pathway park00521
Class: Metabolism > Biosynthesis of other secondary metabolites

Streptomycin is an aminocyclitol-aminoglycoside antibiotic produced by Streptomyces griseus. Streptomycin consists of aminocyclitol (streptidine), 6-deoxyhexose (streptose), and N-methyl-L-glucosamine moieties, which are formed by independent biosynthetic pathways. All of the moieties are derived from D-glucose. The streptidine moiety is synthesized via myo-inositol, which is then oxidized at C-1 and transaminated to give scyllo-inosamine. After phosphorylation, the compound is transamidinated by arginine. The same procedure is repeated at the C-3 position. The streptose moiety is made from D-glucose via a dTDP-glucose pathway. The exact biosynthetic route for the N-methyl-L-glucosamine moiety is unknown, though the biosynthetic gene cluster have been proposed.

Modules complete in this genome
- dTDP-L-Rha biosynthesis, Glc-1P => dTDP-L-Rha (M00793)
